Organism: Rattus norvegicus (translated from human by orthology)

Regulation collected from pathway and interaction resources:
- Slit1 (Slit homolog 1 protein) activates [this gene product] [CellTalkDB, EMBRACE, Fantom5, HPMR, HPRD, Ramilowski2015, SIGNOR, SPIKE, Wang, connectomeDB2020, iTALK; PMID 1036423410364230, 10364234, 16713569]
- Cripto acts on [this gene product] [CellTalkDB, EMBRACE, Fantom5, SPIKE, STRING, Wang, iTALK; PMID 12649175, 19013461]
- A6HQI1 acts on [this gene product] [CellTalkDB; PMID 23624389]
- A6KJL6 acts on [this gene product] [CellTalkDB; PMID 23931997]
- App (Amyloid-beta precursor protein) acts on [this gene product] [CellTalkDB, EMBRACE, Fantom5, HPRD, Ramilowski2015, STRING, connectomeDB2020, iTALK; PMID 15084524]
- Col18a1 activates [this gene product] [CellTalkDB, Fantom5, HPMR, HPRD, Ramilowski2015, Wang, connectomeDB2020, iTALK; PMID 11336704]
- Lama1 acts on [this gene product] [CellTalkDB, EMBRACE, Fantom5, STRING, iTALK; PMID 32196115]
- Nrg1 acts on [this gene product] [CellTalkDB, Fantom5, STRING, iTALK; PMID 32196115]
- Serpinc1 acts on [this gene product] [CellTalkDB, EMBRACE, Fantom5, STRING, iTALK; PMID 32196115]
- Vegfa acts on [this gene product] [CellTalkDB, Cellinker, Fantom5, HPRD, Ramilowski2015, STRING, connectomeDB2020, iTALK; PMID 10196157]
- Fgf2 (Fibroblast growth factor 2) represses transcription of [this gene product] [GOA; PMID 24463821]
- Runx2 induces transcription of [this gene product] [NTNU.Curated; PMID 19259985]

Target: Gpc1
Identifier: Q6P7Q2